MapMan bin: Cell wall organisation > lignin > monolignol conjugation and polymerization > lignin peroxidase
Species: Capsicum annuum
Database: MapMan bin assignment (PLAZA 5.0)
Identifier: 21.6.2.3
Parent bin: Cell wall organisation > lignin > monolignol conjugation and polymerization

Genes assigned to this bin (6):
CAN.G927.4 CAN.G358.29 CAN.G358.28 CAN.G927.3 CAN.G723.16 CAN.G358.27
